Organism: Frateuria aurantia DSM 6220. Proteins placed by automatic annotation (unreviewed entries).

Member: pyrroloquinoline-quinone synthase (EC 1.3.3.11). Genes: pqqC (Fraau_0285, H8L2E4)
  6-(2-amino-2-carboxyethyl)-7,8-dioxo-1,2,3,4,7,8-hexahydroquinoline-2,4-dicarboxylate + 3 O2 = pyrroloquinoline quinone + 2 H2O2 + 2 H2O + H(+) [RHEA:10692]
Member: PqqA peptide cyclase (EC 1.21.98.4). Genes: pqqE (Fraau_0287, H8L2E6)
  [PQQ precursor protein] + S-adenosyl-L-methionine = E-Y cross-linked-[PQQ precursor protein] + 5'-deoxyadenosine + L-methionine + H(+) [RHEA:56836]
Other members. Genes: pqqB (Fraau_0284, H8L2E3), Fraau_0286 (H8L2E5)

Pathway: pyrroloquinoline quinone biosynthesis (cofactor biosynthesis) in Frateuria aurantia DSM 6220.
